# Cyanoamino acid metabolism - Vagococcus zengguangii
KEGG pathway vao00460
Organism: Vagococcus zengguangii (Prokaryotes > Bacteria > Bacilli > Vagococcus)
Genes are placed on KEGG's reference pathway by orthology. The organism may not use every step.
Only part of this genome's gene assignments is listed here.
Class: Metabolism > Metabolism of other amino acids

Reactions
- L-Aspartate => L-Asparagine. ATP + L-Aspartate + Ammonia <=> AMP + Diphosphate + L-Asparagine (R00483, EC 6.3.1.1). Catalysed by aspartate--ammonia ligase: FA707_06325.
- Dhurrin => (S)-4-Hydroxymandelonitrile. Dhurrin + H2O <=> (S)-4-Hydroxymandelonitrile + beta-D-Glucose (R10035, EC 3.2.1.21). Catalysed by beta-glucosidase: FA707_04095.
- Glycine <=> L-Serine. 5,10-Methylenetetrahydrofolate + Glycine + H2O <=> Tetrahydrofolate + L-Serine (R00945, EC 2.1.2.1). Catalysed by glycine hydroxymethyltransferase: FA707_03635.
- Prunasin => Mandelonitrile. Prunasin + H2O <=> Mandelonitrile + D-Glucose (R02558, EC 3.2.1.21). Catalysed by beta-glucosidase: FA707_04095.
- Amygdalin => Prunasin. Prunasin + D-Glucose <=> Amygdalin + H2O (R02985, EC 3.2.1.21). Catalysed by beta-glucosidase: FA707_04095.
- Lotaustralin => (2R)-2-Hydroxy-2-methylbutanenitrile. Lotaustralin + H2O <=> (2R)-2-Hydroxy-2-methylbutanenitrile + beta-D-Glucose (R10039, EC 3.2.1.21). Catalysed by beta-glucosidase: FA707_04095.
- Linamarin => Acetone cyanohydrin. Linamarin + H2O <=> Acetone cyanohydrin + beta-D-Glucose (R10040, EC 3.2.1.21). Catalysed by beta-glucosidase: FA707_04095.
